EMBL GEMs Acinetobacter beijerinckii CIP 110307: Lipids
Organism: Acinetobacter beijerinckii CIP 110307
4 reactions and 1 gene.
The model file names no subsystems; reactions are grouped by the subsystem or pathway that their identifiers have in BiGG, VMH, KEGG or MetaCyc, so a group may be only a fragment of its pathway.

1. Acetyl CoA C acyltransferase  decanoyl CoA (ACACT5r_1), EC 2.3.1.16
   Acetyl-CoA + Decanoyl CoA <-> 3-Oxododecanoyl-CoA + CoA  (cytosol)

2. Acetyl CoA C acyltransferase  dodecanoyl CoA (ACACT6r_1)
   Acetyl-CoA + Dodecanoyl CoA n C120CoA <-> 3-Oxotetradecanoyl-CoA + CoA  (cytosol)

3. Acyl CoA dehydrogenase  decanoyl CoA (ACOAD4_1), EC 1.1.1, 1.3.99.3
   NAD+ + Decanoyl CoA <-> Trans-Dec-2-enoyl-CoA + H+ + NADH  (cytosol)
   Genes: F933_RS06705 [WP_005059702_1]

4. Acyl CoA dehydrogenase  dodecanoyl CoA (ACOAD5_1)
   NAD+ + Dodecanoyl CoA n C120CoA <-> H+ + NADH + Trans Dodec 2 enoyl CoA  (cytosol)
   Genes: F933_RS06705 [WP_005059702_1]